Photosynthesis > photophosphorylation > chlororespiration > NADH dehydrogenase-like (NDH) complex > assembly and maintenance > assembly factor (CRR9)
Physcomitrium patens, MapMan bin assignment (MapMan store resource 542)

Identifier: 1.1.8.1.6.10
Parent bin: Photosynthesis > photophosphorylation > chlororespiration > NADH dehydrogenase-like (NDH) complex > assembly and maintenance

Genes assigned to this bin (1):
- pp3c5_24580v3.1
